EMBL GEMs Alicyclobacillus vulcanalis DSM 16176: Valine, leucine, and isoleucine metabolism
Organism: Alicyclobacillus vulcanalis DSM 16176
19 reactions and 16 genes.
The model file names no subsystems; reactions are grouped by the subsystem or pathway that their identifiers have in BiGG, VMH, KEGG or MetaCyc, so a group may be only a fragment of its pathway.

1. 3-hydroxyisobutyryl-CoA hydrolase, EC 3.1.2.4
   H2O + (S)-3-Hydroxyisobutyryl-CoA -> CoA + H+ + 3-Hydroxy-2-methylpropanoate  (cytosol)

2. Acetolactate synthase, EC 2.2.1.6
   H+ + 2 Pyruvate -> (S)-2-Acetolactate + CO2  (cytosol)
   Genes: WP_076344579.1 and WP_076344720.1

3. Ketol-acid reductoisomerase (2,3-dihydroxy-3-methylbutanoate), EC 1.1.1.86
   (R)-2,3-Dihydroxy-3-methylbutanoate + NADP+ <-> (S)-2-Acetolactate + H+ + NADPH  (cytosol)
   Genes: WP_076344581.1

4. Acyl CoA dehydrogenase  isobutyryl CoA, EC 1.3.99.2
   O2 + 2 Isobutyryl-CoA -> 2 H2O + 2 2-Methylprop-2-enoyl-CoA  (cytosol)
   Genes: WP_076345310.1 or WP_076346221.1 or WP_076347776.1

5. Dihydroxy-acid dehydratase (2,3-dihydroxy-3-methylbutanoate), EC 4.2.1.9
   (R)-2,3-Dihydroxy-3-methylbutanoate -> 3-Methyl-2-oxobutanoate + H2O  (cytosol)
   Genes: WP_076344577.1 or WP_076349260.1

6. 2-isopropylmalate synthase, EC 2.3.3.13
   3-Methyl-2-oxobutanoate + Acetyl-CoA + H2O -> 3-Carboxy-3-hydroxy-4-methylpentanoate + CoA + H+  (cytosol)
   Genes: WP_076346395.1 or WP_076349293.1

7. 2-isopropylmalate hydratase, EC 4.2.1.33
   2-Isopropylmaleate + H2O <-> 3-Carboxy-3-hydroxy-4-methylpentanoate  (cytosol)
   Genes: WP_076344585.1 and WP_076344587.1

8. Valine dehydrogenase, EC 1.4.1.23, 1.4.1.9
   H2O + NAD+ + L-Valine <-> 3-Methyl-2-oxobutanoate + H+ + NADH + Ammonium  (cytosol)
   Genes: WP_076347053.1

9. Valine transaminase, EC 2.6.1.6
   2-Oxoglutarate + L-Valine <-> 3-Methyl-2-oxobutanoate + L-Glutamate  (cytosol)
   Genes: WP_076344575.1

10. Isoleucine transaminase, EC 2.6.1.42
   2-Oxoglutarate + L-Isoleucine <-> (S)-3-Methyl-2-oxopentanoate + L-Glutamate  (cytosol)
   Genes: WP_076344575.1

11. Leucine transaminase, EC 2.6.1.67
   2-Oxoglutarate + L-Leucine <-> 4-Methyl-2-oxopentanoate + L-Glutamate  (cytosol)
   Genes: WP_076344575.1

12. L leucine dehydrogenase, EC 1.4.1.9
   H2O + L-Leucine + NAD+ <-> 4-Methyl-2-oxopentanoate + H+ + NADH + Ammonium  (cytosol)
   Genes: WP_076347053.1

13. 3-isopropylmalate dehydrogenase, EC 1.1.1.85
   3-Carboxy-2-hydroxy-4-methylpentanoate + NAD+ -> 3-Carboxy-4-methyl-2-oxopentanoate + H+ + NADH  (cytosol)
   Genes: WP_076344583.1

14. 2-Oxo-4-methyl-3-carboxypentanoate decarboxylation, EC 1.1.1.85
   3-Carboxy-4-methyl-2-oxopentanoate + H+ -> 4-Methyl-2-oxopentanoate + CO2  (cytosol)
   Genes: none (spontaneous)

15. 3-isopropylmalate dehydratase, EC 4.2.1.33
   3-Carboxy-2-hydroxy-4-methylpentanoate <-> 2-Isopropylmaleate + H2O  (cytosol)
   Genes: WP_076344585.1 and WP_076344587.1

16. L-threonine deaminase, EC 4.3.1.19
   L-Threonine -> 2-Oxobutanoate + Ammonium  (cytosol)
   Genes: WP_076347443.1

17. 2-aceto-2-hydroxybutanoate synthase, EC 2.2.1.6
   2-Oxobutanoate + H+ + Pyruvate -> (S)-2-Aceto-2-hydroxybutanoate + CO2  (cytosol)
   Genes: WP_076344579.1 and WP_076344720.1

18. Ketol-acid reductoisomerase (2-Acetolactate), EC 1.1.1.86
   (S)-2-Aceto-2-hydroxybutanoate + H+ + NADPH <-> (R)-2,3-Dihydroxy-3-methylpentanoate + NADP+  (cytosol)
   Genes: WP_076344581.1

19. Dihydroxy-acid dehydratase (2,3-dihydroxy-3-methylpentanoate), EC 4.2.1.9
   (R)-2,3-Dihydroxy-3-methylpentanoate -> (S)-3-Methyl-2-oxopentanoate + H2O  (cytosol)
   Genes: WP_076344577.1 or WP_076349260.1

Genes: WP_076344579.1, WP_076344720.1, WP_076345310.1, WP_076346221.1, WP_076347776.1, WP_076344577.1, WP_076349260.1, WP_076344575.1, WP_076344583.1, WP_076344585.1, WP_076344587.1, WP_076346395.1, WP_076349293.1, WP_076344581.1, WP_076347053.1, WP_076347443.1